Pathway: Cobalamin transport and metabolism - Streptomyces spongiicola
KEGG pathway sspo04980
Organism: Streptomyces spongiicola (Prokaryotes > Bacteria > Actinomycetota > Streptomyces)
Genes are placed on KEGG's reference pathway by orthology. The organism may not use every step.
Class: Organismal Systems > Digestive system

## Interactions and regulation (reference wiring, genes placed by orthology)
- Key: -> activation, -| inhibition, => induced expression, =| repressed expression, --- binding, -+- dissociation, ..> indirect effect, -/- lost interaction, ... state change.
- DDQ41_19965 [MMAB] -> Cob(II)alamin (binding/association)
- Cobamide coenzyme -> DDQ41_29845 [MUT]/DDQ41_29850 [MUT]
- Cobamide coenzyme --- DDQ41_20045 [MMAA]/DDQ41_29855 [MMAA]
- DDQ41_20045 [MMAA]/DDQ41_29855 [MMAA] --- DDQ41_29845 [MUT]/DDQ41_29850 [MUT]

## Genes
- DDQ41_19965: cob(I)yrinic acid a,c-diamide adenosyltransferase [K00798; EC 2.5.1.17]
- DDQ41_20045: methylmalonyl Co-A mutase-associated GTPase MeaB [K07588; EC 3.6.5.-]
- DDQ41_29855: methylmalonyl Co-A mutase-associated GTPase MeaB [K07588; EC 3.6.5.-]
- DDQ41_29845: methylmalonyl-CoA mutase [K01847; EC 5.4.99.2]
- DDQ41_29850: methylmalonyl-CoA mutase [K01847; EC 5.4.99.2]
- metH (DDQ41_01785): methionine synthase [K00548; EC 2.1.1.13]
